Pyruvate metabolism in Enterococcus hirae ATCC 9790
Subsystem of AGORA2 Enterococcus hirae ATCC 9790, a genome-scale metabolic model of Enterococcus hirae ATCC 9790, version 2.01. It holds 17 reactions and 21 genes.

- Acetate + ATP <=> Acetyl phosphate + ADP in the cytosol. acetate kinase (EC 2.7.2.1), encoded by g.27747.CDS.1124.
- Acetyl-CoA + phosphate <=> Acetyl phosphate + CoA in the cytosol. phosphotransacetylase (EC 2.3.1.8), encoded by g.27747.CDS.599.
- D-Glyceraldehyde + H+ + NADH <=> Glycerol + NAD+ in the cytosol. alcohol dehydrogenase (glycerol) (EC 1.1.1.1), encoded by g.27747.CDS.2648 or g.27747.CDS.959 or g.27747.CDS.109.
- glycerone + Phosphoenolpyruvate => Dihydroxyacetone phosphate + Pyruvate in the cytosol. Dihydroxyacetone phosphotransferase (EC 2.7.1.121), encoded by g.27747.CDS.223 or g.27747.CDS.223 or g.27747.CDS.190 or g.27747.CDS.873.
- Dihydroxyacetone phosphate => methylglyoxal + phosphate in the cytosol. Methylglyoxal Synthase (EC 4.2.3.3), encoded by g.27747.CDS.1666.
- Reduced glutathione + methylglyoxal => (R)-S-lactoylglutathionate(1-) in the cytosol. Lactoylglutathione Lyase (EC 4.4.1.5), encoded by g.27747.CDS.1678.
- H2O + (R)-S-lactoylglutathionate(1-) => Reduced glutathione + H+ + D-lactate in the cytosol. Hydroxyacylglutathione Hydrolase (EC 3.1.2.6), encoded by g.27747.CDS.2500.
- CoA + Pyruvate => Acetyl-CoA + Formate in the cytosol. pyruvate formate lyase (EC 2.3.1.54), encoded by g.27747.CDS.2709 or g.27747.CDS.2430.
- Acetaldehyde + CoA + NAD+ <=> Acetyl-CoA + H+ + NADH in the cytosol. acetaldehyde dehydrogenase (acetylating) (EC 1.2.1.10), encoded by g.27747.CDS.959.
- Acetyl-CoA + Carboxybiotin-carboxyl-carrier protein => Holocarboxylase (biotin covalent bound to Lys residue of apoC) + Malonyl-CoA in the cytosol. Acetyl-CoA:carbon-dioxide ligase (ADP-forming) (EC 6.4.1.2), encoded by g.27747.CDS.2567 and g.27747.CDS.2518.
- Acetyl-CoA + CO2 + Reduced ferredoxin <=> CoA + Oxidized ferredoxin + H+ + Pyruvate in the cytosol. Pyruvate-flavodoxin oxidoreductase (EC 1.2.7.-) (EC 1.2.7.1), encoded by g.27747.CDS.2110.
- H+ + O2 + phosphate + Pyruvate => Acetyl phosphate + CO2 + Hydrogen peroxide in the cytosol. pyruvate oxidase (EC 1.2.3.3), encoded by g.27747.CDS.995.
- L-lactate => Acetaldehyde + Formate in the cytosol. S lactate acetaldehyde lyase formate forming, encoded by g.27747.CDS.257.
- 2 Ferricytochrome c + L-lactate => 2 Ferrocytochrome C + 2 H+ + Pyruvate in the cytosol. L-Lactate dehydrogenase, irreversible, encoded by g.27747.CDS.2302 or g.27747.CDS.1150.
- L-lactate + Ubiquinone-8 => Pyruvate + Ubiquinol-8 in the cytosol. L-Lactate dehydrogenase (ubiquinone) (EC 1.1.2.3), encoded by g.27747.CDS.2302 or g.27747.CDS.1150.
- L-lactate + Menaquinone 8 => Menaquinol 8 + Pyruvate in the cytosol. L-Lactate dehydrogenase (menaquinone) (EC 1.1.2.3), encoded by g.27747.CDS.2302 or g.27747.CDS.1150.
- Acetate + Diphosphate => Acetyl phosphate + phosphate in the cytosol. Pyrophosphate:acetate phosphotransferase, encoded by g.27747.CDS.1299.